One subsystem of ecModel_batch_curated (Yeast-Species-GEMs, ec_Lachancea_thermotolerans_GEM), a genome-scale metabolic model of Lachancea thermotolerans: 30 reactions and 19 genes.

reaction | equation | compartment | EC | gene rule | PMID
D-sorbitol dehydrogenase (D-fructose producing) | D-glucitol + NAD => D-fructose + H+ + NADH | cytoplasm | 1.1.1.14 | SOR2 [YDL246C] or SOR1 [C5DNQ4_LACTC] | -
hexokinase (D-fructose:ATP) (arm) | ATP + D-fructose => pmet_r_0533 | cytoplasm | - | YLR446W [C5DFN3_LACTC] or HXK1 [YFR053C] or HXK2 [C5DLG0_LACTC] | -
hexokinase (D-fructose:ATP) (No1) | pmet_r_0533 + 4.9781e-06 prot_C5DFN3 => ADP + D-fructose 6-phosphate + H+ | cytoplasm | - | YLR446W [C5DFN3_LACTC] | -
6-phosphofructo-2-kinase | ATP + D-fructose 6-phosphate => ADP + beta-D-fructose 2,6-bisphosphate + H+ | cytoplasm | 2.7.1.105 | PFK26 [C5DML4_LACTC] or PFK27 [C5DJU8_LACTC] | -
fructose-2,6-bisphosphate 2-phosphatase | beta-D-fructose 2,6-bisphosphate + H2O => D-fructose 6-phosphate + phosphate | cytoplasm | 3.1.3.46 | YLR345W [C5DNJ9_LACTC] or FBP26 [C5DKJ1_LACTC] | -
phosphofructokinase (No1) | ATP + D-fructose 6-phosphate + 7.7809e-07 prot_C5DBW5 => ADP + D-fructose 1,6-bisphosphate + H+ | cytoplasm | - | PFK1 [C5DBW5_LACTC] | -
fructose-bisphosphatase | D-fructose 1,6-bisphosphate + H2O => D-fructose 6-phosphate + phosphate | cytoplasm | 3.1.3.11 | FBP1 [C5DFB7_LACTC] | -
mannose-6-phosphate isomerase (reversible) (No1) | D-fructose 6-phosphate + 1.9701e-06 prot_C5DJ34 => D-mannose 6-phosphate | cytoplasm | - | PMI40 [C5DJ34_LACTC] | -
mannose-6-phosphate isomerase (No1) | D-mannose 6-phosphate + 1.3889e-05 prot_C5DJ34 => D-fructose 6-phosphate | cytoplasm | - | PMI40 [C5DJ34_LACTC] | -
phosphomannomutase (reversible) (No1) | D-mannose 6-phosphate + 2.775e-05 prot_C5DNR1 => D-mannose 1-phosphate | cytoplasm | - | SEC53 [C5DNR1_LACTC] | -
mannose-1-phosphate guanylyltransferase | D-mannose 1-phosphate + GTP + H+ => diphosphate + GDP-alpha-D-mannose | cytoplasm | 2.7.7.13 | PSA1 [C5DFC2_LACTC] | -
phosphomannomutase (No1) | D-mannose 1-phosphate + 6.3131e-05 prot_C5DNR1 => D-mannose 6-phosphate | cytoplasm | - | SEC53 [C5DNR1_LACTC] | -
fructose-bisphosphate aldolase (No1) | D-fructose 1,6-bisphosphate + 6.0386e-06 prot_C5DGT9 => dihydroxyacetone phosphate + glyceraldehyde 3-phosphate | cytoplasm | - | FBA1 [C5DGT9_LACTC] | -
triose-phosphate isomerase (No1) | dihydroxyacetone phosphate + 5.5556e-07 prot_C5DDZ8 => glyceraldehyde 3-phosphate | cytoplasm | - | TPI1 [C5DDZ8_LACTC] | -
fructose-bisphosphate aldolase (reversible) (No1) | dihydroxyacetone phosphate + glyceraldehyde 3-phosphate + 0.13889 prot_C5DGT9 => D-fructose 1,6-bisphosphate | cytoplasm | - | FBA1 [C5DGT9_LACTC] | -
triose-phosphate isomerase (reversible) (No1) | glyceraldehyde 3-phosphate + 1.6633e-08 prot_C5DDZ8 => dihydroxyacetone phosphate | cytoplasm | - | TPI1 [C5DDZ8_LACTC] | -
D-fructose 1-phosphate D-glyceraldehyde-3-phosphate-lyase (reversible) (No1) | D-glyceraldehyde + dihydroxyacetone phosphate + 0.13889 prot_C5DGT9 => D-fructose 1-phosphate | cytoplasm | - | FBA1 [C5DGT9_LACTC] | -
D-fructose 1-phosphate D-glyceraldehyde-3-phosphate-lyase (No1) | D-fructose 1-phosphate + 4.5687e-05 prot_C5DGT9 => D-glyceraldehyde + dihydroxyacetone phosphate | cytoplasm | - | FBA1 [C5DGT9_LACTC] | -
sedoheptulose 1,7-bisphosphate D-glyceraldehyde-3-phosphate-lyase (reversible) (No1) | D-erythrose 4-phosphate + dihydroxyacetone phosphate + 0.13889 prot_C5DGT9 => sedoheptulose 1,7-bisphosphate | cytoplasm | - | FBA1 [C5DGT9_LACTC] | -
sedoheptulose 1,7-bisphosphate D-glyceraldehyde-3-phosphate-lyase (No1) | sedoheptulose 1,7-bisphosphate + 0.092593 prot_C5DGT9 => D-erythrose 4-phosphate + dihydroxyacetone phosphate | cytoplasm | - | FBA1 [C5DGT9_LACTC] | -
hexokinase (D-fructose:ATP) (No2) | pmet_r_0533 + 4.9781e-06 prot_C5DLG0 => ADP + D-fructose 6-phosphate + H+ | cytoplasm | - | HXK2 [C5DLG0_LACTC] | -
dihydroxyacetone kinase | ATP + glycerone => ADP + dihydroxyacetone phosphate + H+ | cytoplasm | 2.7.1.28, 2.7.1.29 | DAK2 [C5DC67_LACTC] or DAK1 [YML070W] | -
L-sorbitol dehydrogenase (L-sorbose-producing) | L-glucitol + NAD => H+ + L-sorbose + NADH | cytoplasm | 1.1.1.14 | SOR1 [C5DNQ4_LACTC] | -
hexokinase (D-glucose:ATP) (arm) | ATP + D-glucose => pmet_r_0534 | cytoplasm | - | YLR446W [C5DFN3_LACTC] or GLK1 [YCL040W] or HXK1 [YFR053C] or HXK2 [C5DLG0_LACTC] | -
hexokinase (D-glucose:ATP) (No1) | 4.9781e-06 prot_C5DFN3 + pmet_r_0534 => ADP + D-glucose 6-phosphate + H+ | cytoplasm | - | YLR446W [C5DFN3_LACTC] | -
hexokinase (D-glucose:ATP) (No2) | 4.9781e-06 prot_C5DLG0 + pmet_r_0534 => ADP + D-glucose 6-phosphate + H+ | cytoplasm | - | - | -
hexokinase (D-mannose:ATP) (arm) | ATP + D-mannose => pmet_r_0535 | cytoplasm | - | YLR446W [C5DFN3_LACTC] or HXK1 [YFR053C] or HXK2 [C5DLG0_LACTC] | -
hexokinase (D-mannose:ATP) (No1) | 4.9781e-06 prot_C5DFN3 + pmet_r_0535 => ADP + D-mannose 6-phosphate + H+ | cytoplasm | - | YLR446W [C5DFN3_LACTC] | -
hexokinase (D-mannose:ATP) (No2) | 4.9781e-06 prot_C5DLG0 + pmet_r_0535 => ADP + D-mannose 6-phosphate + H+ | cytoplasm | - | HXK2 [C5DLG0_LACTC] | -
phosphofructokinase (s7p) (No1) | ATP + sedoheptulose 7-phosphate + 7.7809e-07 prot_C5DBW5 => ADP + H+ + sedoheptulose 1,7-bisphosphate | cytoplasm | - | PFK1 [C5DBW5_LACTC] | -

Genes: PFK26, PFK27, SOR2, SOR1, DAK2, DAK1, YLR345W, FBP26, FBP1, PSA1, FBA1, YLR446W, HXK1, HXK2, GLK1, PMI40, PFK1, SEC53, TPI1

Subsystem: Fructose and mannose metabolism